Pathway: Glutathione metabolism - Pasteurella canis
KEGG pathway pcai00480
Organism: Pasteurella canis (Prokaryotes > Bacteria > other Gammaproteobacteria > Pasteurella)
Projected from a reference pathway through KEGG orthologs, so not all of it need apply to this organism.
Class: Metabolism > Metabolism of other amino acids

Glutathione biosynthesis, glutamate => glutathione (module M00118, partly present):
1) L-Glutamate => gamma-L-Glutamyl-L-cysteine. ATP + L-Glutamate + L-Cysteine <=> ADP + Orthophosphate + gamma-L-Glutamyl-L-cysteine (R00894, EC 6.3.2.2). Catalysed by glutamate---cysteine ligase: gshAB (K7G93_001205).
2) gamma-L-Glutamyl-L-cysteine => Glutathione. ATP + gamma-L-Glutamyl-L-cysteine + Glycine <=> ADP + Orthophosphate + Glutathione (R00497, EC 6.3.2.3). Catalysed by glutamate---cysteine ligase / glutathione synthase: gshAB.

Further reactions:
* NADPH + Glutathione disulfide => NADP+ + Glutathione. 2 Glutathione + NADP+ <=> Glutathione disulfide + NADPH + H+ (R00115, EC 1.8.1.7). Catalysed by glutathione reductase (NADPH): gorA (K7G93_002021).
* Cys-Gly => Glycine + L-Cysteine. Cys-Gly + H2O <=> L-Cysteine + Glycine (R00899, EC 3.4.11.1, 3.4.11.2, 3.4.11.23, 3.4.13.-). Catalysed by leucyl aminopeptidase: K7G93_001102; aminopeptidase N: pepN (K7G93_000735); dipeptidase D: K7G93_001550; PepB aminopeptidase: pepB (K7G93_000170).
* R-S-Cysteinylglycine => S-Substituted L-cysteine + Glycine. R-S-Cysteinylglycine + H2O <=> S-Substituted L-cysteine + Glycine (R04951, EC 3.4.11.1, 3.4.11.2, 3.4.11.23, 3.4.13.-). Catalysed by leucyl aminopeptidase: K7G93_001102; aminopeptidase N: pepN; dipeptidase D: K7G93_001550; PepB aminopeptidase: pepB.
* Glutathione => Glutathione disulfide. 2 Glutathione + ROOH <=> Glutathione disulfide + H2O + ROH (R12578, EC 1.11.1.27). Catalysed by glutathione-dependent peroxiredoxin: K7G93_001931.
* NADP+ => NADPH. Isocitrate + NADP+ <=> 2-Oxoglutarate + CO2 + NADPH + H+ (R00267, EC 1.1.1.42). Catalysed by isocitrate dehydrogenase: icd (K7G93_001801).
* NADP+ => NADPH. 6-Phospho-D-gluconate + NADP+ <=> D-Ribulose 5-phosphate + CO2 + NADPH + H+ (R01528, EC 1.1.1.44). Catalysed by 6-phosphogluconate dehydrogenase: gnd (K7G93_001629).
* NADP+ => NADPH. beta-D-Glucose 6-phosphate + NADP+ <=> D-Glucono-1,5-lactone 6-phosphate + NADPH + H+ (R02736, EC 1.1.1.363, 1.1.1.49). Catalysed by glucose-6-phosphate 1-dehydrogenase: zwf (K7G93_001632).
* L-Ornithine => Putrescine. L-Ornithine <=> Putrescine + CO2 (R00670, EC 4.1.1.17). Catalysed by ornithine decarboxylase: speF (K7G93_000969).

Other genes on the map:
* [EC:3.4.13.-]
